A KEGG organism pathway
Organism: Pseudodesulfovibrio mercurii (Prokaryotes > Bacteria > Thermodesulfobacteriota > Pseudodesulfovibrio)
Derived from the reference map by orthology, which does not show that the pathway is active here.
Only part of this genome's gene assignments is listed here.

[Reaction sequence 1]
1) IMP => Xanthosine 5'-phosphate. IMP + NAD+ + H2O <=> Xanthosine 5'-phosphate + NADH + H+ (R01130, EC 1.1.1.205). Catalysed by IMP dehydrogenase: DND132_3315.
2) Xanthosine 5'-phosphate => GMP. ATP + Xanthosine 5'-phosphate + Ammonia <=> AMP + Diphosphate + GMP (R01230, EC 6.3.5.2). Catalysed by GMP synthase (glutamine-hydrolysing): DND132_2611, DND132_3316. Alternatively: ATP + Xanthosine 5'-phosphate + L-Glutamine + H2O <=> AMP + Diphosphate + GMP + L-Glutamate (R01231, EC 6.3.5.2). Catalysed by GMP synthase (glutamine-hydrolysing): DND132_2611, DND132_3316.
3) GMP <=> GDP. ATP + GMP <=> ADP + GDP (R00332, EC 2.7.4.8). Catalysed by guanylate kinase: DND132_3351.
4) GDP <=> GTP. ATP + GDP <=> ADP + GTP (R00330, EC 2.7.4.6). Catalysed by nucleoside-diphosphate kinase: DND132_0503.

[Reaction sequence 2]
1) IMP => N6-(1,2-Dicarboxyethyl)-AMP. GTP + IMP + L-Aspartate <=> GDP + Orthophosphate + N6-(1,2-Dicarboxyethyl)-AMP (R01135, EC 6.3.4.4). Catalysed by adenylosuccinate synthase: DND132_1071.
2) N6-(1,2-Dicarboxyethyl)-AMP => AMP. N6-(1,2-Dicarboxyethyl)-AMP <=> Fumarate + AMP (R01083, EC 4.3.2.2). Catalysed by adenylosuccinate lyase: DND132_2983.
3) AMP <=> ADP. ATP + AMP <=> 2 ADP (R00127, EC 2.7.4.3). Catalysed by adenylate kinase: DND132_0478.
4) ADP <=> ATP. ATP + NDP <=> ADP + Nucleoside triphosphate (R00331, EC 2.7.4.6). Catalysed by nucleoside-diphosphate kinase: DND132_0503.

[Reaction sequence 3 (genes listed for only part of it)]
1) 5-Phospho-alpha-D-ribose 1-diphosphate + L-Glutamine => 5-Phosphoribosylamine. 5-Phosphoribosylamine + Diphosphate + L-Glutamate <=> L-Glutamine + 5-Phospho-alpha-D-ribose 1-diphosphate + H2O (R01072, EC 2.4.2.14). Catalysed by amidophosphoribosyltransferase: DND132_0935.
2) 5-Phosphoribosylamine => 5'-Phosphoribosylglycinamide. ATP + 5-Phosphoribosylamine + Glycine <=> ADP + Orthophosphate + 5'-Phosphoribosylglycinamide (R04144, EC 6.3.4.13). Catalysed by phosphoribosylamine---glycine ligase: DND132_2325.
3) 5'-Phosphoribosylglycinamide => 5'-Phosphoribosyl-N-formylglycinamide. 10-Formyltetrahydrofolate + 5'-Phosphoribosylglycinamide <=> Tetrahydrofolate + 5'-Phosphoribosyl-N-formylglycinamide (R04325, EC 2.1.2.2). Catalysed by phosphoribosylglycinamide formyltransferase 1: DND132_2046. Alternatively: Formate + ATP + 5'-Phosphoribosylglycinamide <=> ADP + Orthophosphate + 5'-Phosphoribosyl-N-formylglycinamide (R06974, EC 6.3.1.21). Catalysed by phosphoribosylglycinamide formyltransferase 2: DND132_1271.
4) 5'-Phosphoribosyl-N-formylglycinamide => 2-(Formamido)-N1-(5'-phosphoribosyl)acetamidine. ATP + 5'-Phosphoribosyl-N-formylglycinamide + L-Glutamine + H2O <=> ADP + Orthophosphate + 2-(Formamido)-N1-(5'-phosphoribosyl)acetamidine + L-Glutamate (R04463, EC 6.3.5.3). Catalysed by phosphoribosylformylglycinamidine synthase subunit PurQ / glutaminase: DND132_0548; phosphoribosylformylglycinamidine synthase subunit PurSL: DND132_1762.
5) 2-(Formamido)-N1-(5'-phosphoribosyl)acetamidine => Aminoimidazole ribotide. ATP + 2-(Formamido)-N1-(5'-phosphoribosyl)acetamidine <=> ADP + Orthophosphate + Aminoimidazole ribotide (R04208, EC 6.3.3.1). Catalysed by phosphoribosylformylglycinamidine cyclo-ligase: DND132_1610.
6) Aminoimidazole ribotide => 5-Carboxyamino-1-(5-phospho-D-ribosyl)imidazole. Reaction R07404.
7) 5-Carboxyamino-1-(5-phospho-D-ribosyl)imidazole <=> 1-(5-Phospho-D-ribosyl)-5-amino-4-imidazolecarboxylate (R07405, EC 5.4.99.18). Catalysed by 5-(carboxyamino)imidazole ribonucleotide mutase: DND132_2324.
8) 1-(5-Phospho-D-ribosyl)-5-amino-4-imidazolecarboxylate <=> 1-(5'-Phosphoribosyl)-5-amino-4-(N-succinocarboxamide)-imidazole. ATP + 1-(5-Phospho-D-ribosyl)-5-amino-4-imidazolecarboxylate + L-Aspartate <=> ADP + Orthophosphate + 1-(5'-Phosphoribosyl)-5-amino-4-(N-succinocarboxamide)-imidazole (R04591, EC 6.3.2.6). Catalysed by phosphoribosylaminoimidazole-succinocarboxamide synthase: DND132_0904.
9) 1-(5'-Phosphoribosyl)-5-amino-4-(N-succinocarboxamide)-imidazole <=> 1-(5'-Phosphoribosyl)-5-amino-4-imidazolecarboxamide. 1-(5'-Phosphoribosyl)-5-amino-4-(N-succinocarboxamide)-imidazole <=> Fumarate + 1-(5'-Phosphoribosyl)-5-amino-4-imidazolecarboxamide (R04559, EC 4.3.2.2). Catalysed by adenylosuccinate lyase: DND132_2983.
10) 1-(5'-Phosphoribosyl)-5-amino-4-imidazolecarboxamide => 1-(5'-Phosphoribosyl)-5-formamido-4-imidazolecarboxamide. 10-Formyltetrahydrofolate + 1-(5'-Phosphoribosyl)-5-amino-4-imidazolecarboxamide <=> Tetrahydrofolate + 1-(5'-Phosphoribosyl)-5-formamido-4-imidazolecarboxamide (R04560, EC 2.1.2.3). Catalysed by phosphoribosylaminoimidazolecarboxamide formyltransferase / IMP cyclohydrolase: DND132_1074.
11) 1-(5'-Phosphoribosyl)-5-formamido-4-imidazolecarboxamide <=> IMP. IMP + H2O <=> 1-(5'-Phosphoribosyl)-5-formamido-4-imidazolecarboxamide (R01127, EC 3.5.4.10). Catalysed by phosphoribosylaminoimidazolecarboxamide formyltransferase / IMP cyclohydrolase: DND132_1074.

[Reaction sequence 4]
1) ADP => dADP. dADP + Thioredoxin disulfide + H2O <=> Thioredoxin + ADP (R02017, EC 1.17.4.1). Catalysed by ribonucleoside-diphosphate reductase alpha chain: DND132_2615.
2) dADP <=> dATP. ATP + dADP <=> ADP + dATP (R01137, EC 2.7.4.6). Catalysed by nucleoside-diphosphate kinase: DND132_0503.
3) New starting compound: GDP => dGDP. dGDP + Thioredoxin disulfide + H2O <=> GDP + Thioredoxin (R02019, EC 1.17.4.1). Catalysed by ribonucleoside-diphosphate reductase alpha chain: DND132_2615.
4) dGDP <=> dGTP. ATP + dGDP <=> ADP + dGTP (R01857, EC 2.7.4.6). Catalysed by nucleoside-diphosphate kinase: DND132_0503.
5) New starting compound: CDP => dCDP. dCDP + Thioredoxin disulfide + H2O <=> Thioredoxin + CDP (R02024, EC 1.17.4.1). Catalysed by ribonucleoside-diphosphate reductase alpha chain: DND132_2615.
6) dCDP => dCTP. ATP + dCDP <=> ADP + dCTP (R02326, EC 2.7.4.6). Catalysed by nucleoside-diphosphate kinase: DND132_0503.
7) New starting compound: UDP => dUDP. dUDP + Thioredoxin disulfide + H2O <=> Thioredoxin + UDP (R02018, EC 1.17.4.1). Catalysed by ribonucleoside-diphosphate reductase alpha chain: DND132_2615.
8) dUDP => dUTP. ATP + dUDP <=> ADP + dUTP (R02331, EC 2.7.4.6). Catalysed by nucleoside-diphosphate kinase: DND132_0503.

[Reaction sequence 5 (genes listed for only part of it)]
1) AMP => IMP. Reaction R00181.
2) IMP => Inosine. IMP + H2O <=> Inosine + Orthophosphate (R01126, EC 3.1.3.5). Catalysed by 5'/3'-nucleotidase: DND132_0350; 5'-nucleotidase / UDP-sugar diphosphatase: DND132_2932.
3) From the substrate of step 1: AMP => Adenosine. AMP + H2O <=> Adenosine + Orthophosphate (R00183, EC 3.1.3.5). Catalysed by 5'/3'-nucleotidase: DND132_0350; 5'-nucleotidase / UDP-sugar diphosphatase: DND132_2932.
4) Adenosine => Inosine. Adenosine + H2O <=> Inosine + Ammonia (R01560, EC 3.5.4.4). Catalysed by purine-nucleoside/S-methyl-5'-thioadenosine phosphorylase / adenosine deaminase: DND132_1926.
5) Inosine <=> Hypoxanthine. Inosine + Orthophosphate <=> Hypoxanthine + alpha-D-Ribose 1-phosphate (R01863, EC 2.4.2.1). Catalysed by purine-nucleoside phosphorylase: DND132_0129; purine-nucleoside/S-methyl-5'-thioadenosine phosphorylase / adenosine deaminase: DND132_1926; purine/pyrimidine-nucleoside phosphorylase: DND132_2934.
6) Hypoxanthine => Xanthine. Reaction R01768 or R01769.
7) Xanthine => Urate. Reaction R02103 or R02107.

[Reaction sequence 6 (genes listed for only part of it)]
1) GMP => Guanosine. GMP + H2O <=> Guanosine + Orthophosphate (R01227, EC 3.1.3.5). Catalysed by 5'/3'-nucleotidase: DND132_0350; 5'-nucleotidase / UDP-sugar diphosphatase: DND132_2932.
2) Guanosine <=> Guanine. Guanosine + Orthophosphate <=> Guanine + alpha-D-Ribose 1-phosphate (R02147, EC 2.4.2.1). Catalysed by purine-nucleoside phosphorylase: DND132_0129; purine-nucleoside/S-methyl-5'-thioadenosine phosphorylase / adenosine deaminase: DND132_1926; purine/pyrimidine-nucleoside phosphorylase: DND132_2934.
3) Guanine => Xanthine. Reaction R01676.
4) Xanthine => Urate. Reaction R02103 or R02107.

[Further reactions]
  D-Ribose 5-phosphate => 5-Phospho-alpha-D-ribose 1-diphosphate. ATP + D-Ribose 5-phosphate <=> AMP + 5-Phospho-alpha-D-ribose 1-diphosphate (R01049, EC 2.7.6.1). Catalysed by ribose-phosphate pyrophosphokinase: DND132_3178.
  1-(5'-Phosphoribosyl)-5-amino-4-imidazolecarboxamide <=> 5-Amino-4-imidazolecarboxyamide. 1-(5'-Phosphoribosyl)-5-amino-4-imidazolecarboxamide + Diphosphate <=> 5-Amino-4-imidazolecarboxyamide + 5-Phospho-alpha-D-ribose 1-diphosphate (R04378, EC 2.4.2.7). Catalysed by adenine phosphoribosyltransferase: DND132_0514.
  Hypoxanthine => IMP. IMP + Diphosphate <=> Hypoxanthine + 5-Phospho-alpha-D-ribose 1-diphosphate (R01132, EC 2.4.2.8). Catalysed by hypoxanthine phosphoribosyltransferase: DND132_2512.
  Adenine <=> Deoxyadenosine. Deoxyadenosine + Orthophosphate <=> Adenine + 2-Deoxy-D-ribose 1-phosphate (R02557, EC 2.4.2.1). Catalysed by purine-nucleoside phosphorylase: DND132_0129.
  dAMP <=> dADP. ATP + dAMP <=> ADP + dADP (R01547, EC 2.7.4.3). Catalysed by adenylate kinase: DND132_0478.
  dAMP <=> Deoxyadenosine. dAMP + H2O <=> Deoxyadenosine + Orthophosphate (R02088, EC 3.1.3.5). Catalysed by 5'/3'-nucleotidase: DND132_0350; 5'-nucleotidase / UDP-sugar diphosphatase: DND132_2932.
  Deoxyinosine <=> Hypoxanthine. Deoxyinosine + Orthophosphate <=> Hypoxanthine + 2-Deoxy-D-ribose 1-phosphate (R02748, EC 2.4.2.1). Catalysed by purine-nucleoside phosphorylase: DND132_0129.
  AMP <=> Adenine. AMP + Diphosphate <=> Adenine + 5-Phospho-alpha-D-ribose 1-diphosphate (R00190, EC 2.4.2.7). Catalysed by adenine phosphoribosyltransferase: DND132_0514.
  Adenosine <=> AMP. ATP + Adenosine <=> ADP + AMP (R00185, EC 2.7.1.20). Catalysed by adenosine kinase: DND132_0615.
  Adenosine <=> Adenine. Adenosine + Orthophosphate <=> Adenine + alpha-D-Ribose 1-phosphate (R01561, EC 2.4.2.1). Catalysed by purine-nucleoside phosphorylase: DND132_0129; purine-nucleoside/S-methyl-5'-thioadenosine phosphorylase / adenosine deaminase: DND132_1926; purine/pyrimidine-nucleoside phosphorylase: DND132_2934.
  Xanthine => Xanthosine 5'-phosphate. Xanthosine 5'-phosphate + Diphosphate <=> Xanthine + 5-Phospho-alpha-D-ribose 1-diphosphate (R02142, EC 2.4.2.22, 2.4.2.8). Catalysed by hypoxanthine phosphoribosyltransferase: DND132_2512; xanthine phosphoribosyltransferase: DND132_0595.
  Xanthosine 5'-phosphate => Xanthosine. Xanthosine 5'-phosphate + H2O <=> Xanthosine + Orthophosphate (R02719, EC 3.1.3.5). Catalysed by 5'/3'-nucleotidase: DND132_0350; 5'-nucleotidase / UDP-sugar diphosphatase: DND132_2932.
  Xanthosine <=> Xanthine. Xanthosine + Orthophosphate <=> Xanthine + alpha-D-Ribose 1-phosphate (R02297, EC 2.4.2.1). Catalysed by purine-nucleoside phosphorylase: DND132_0129; purine/pyrimidine-nucleoside phosphorylase: DND132_2934.
  (S)-Ureidoglycine => (S)-Ureidoglycolate. (S)-Ureidoglycine + H2O <=> (S)-Ureidoglycolate + Ammonia (R05554, EC 3.5.3.26). Catalysed by (S)-ureidoglycine aminohydrolase: DND132_1270.
  Urea => HCO3- + Ammonia. Urea + 2 H2O <=> HCO3- + 2 Ammonia (R13420, EC 3.5.1.5). Catalysed by urease subunit alpha: DND132_1434; urease subunit beta: DND132_1433; urease subunit gamma: DND132_1432.
  ADP => P1,P4-Bis(5'-adenosyl)tetraphosphate. ADP + ATP <=> Orthophosphate + P1,P4-Bis(5'-adenosyl)tetraphosphate (R00126, EC 2.7.7.53). Catalysed by ATP adenylyltransferase: DND132_0463.
  ATP => AMP. ATP + H2O <=> AMP + Diphosphate (R00087, EC 3.6.1.9). Catalysed by nucleoside triphosphate diphosphatase: DND132_0109.
  ATP => 3',5'-Cyclic AMP. ATP <=> 3',5'-Cyclic AMP + Diphosphate (R00089, EC 4.6.1.1). Catalysed by adenylate cyclase: DND132_0567, DND132_1275; adenylate cyclase, class 1: DND132_1066; adenylate cyclase, class 2: DND132_0275.
  ATP => dATP. ATP + Formate <=> dATP + CO2 + H2O (R11634, EC 1.1.98.6). Catalysed by ribonucleoside-triphosphate reductase (formate): DND132_1225, DND132_3269.
  Guanine => GMP. GMP + Diphosphate <=> Guanine + 5-Phospho-alpha-D-ribose 1-diphosphate (R01229, EC 2.4.2.22, 2.4.2.8). Catalysed by hypoxanthine phosphoribosyltransferase: DND132_2512; xanthine phosphoribosyltransferase: DND132_0595.
  dGTP => dGMP. dGTP + H2O <=> dGMP + Diphosphate (R01855, EC 3.6.1.-). Catalysed by XTP/dITP diphosphohydrolase: DND132_1861.
  dGMP <=> Deoxyguanosine. dGMP + H2O <=> Deoxyguanosine + Orthophosphate (R01968, EC 3.1.3.5). Catalysed by 5'/3'-nucleotidase: DND132_0350; 5'-nucleotidase / UDP-sugar diphosphatase: DND132_2932.
  dGMP <=> dGDP. ATP + dGMP <=> ADP + dGDP (R02090, EC 2.7.4.8). Catalysed by guanylate kinase: DND132_3351.
  N6-Succino-2-amino-2'-deoxyadenylate => dZMP. N6-Succino-2-amino-2'-deoxyadenylate <=> dZMP + Fumarate (R12851, EC 4.3.2.2). Catalysed by adenylosuccinate lyase: DND132_2983.
  dZMP => dZDP. dZMP + ATP <=> dZDP + ADP (R12852, EC 2.7.4.8). Catalysed by guanylate kinase: DND132_3351.
  dZDP => dZTP. dZDP + ATP <=> dZTP + ADP (R12853, EC 2.7.4.6). Catalysed by nucleoside-diphosphate kinase: DND132_0503.
  Deoxyguanosine <=> Guanine. Deoxyguanosine + Orthophosphate <=> Guanine + 2-Deoxy-D-ribose 1-phosphate (R01969, EC 2.4.2.1). Catalysed by purine-nucleoside phosphorylase: DND132_0129.
  dGTP => Deoxyguanosine. dGTP + H2O <=> Deoxyguanosine + Triphosphate (R01856, EC 3.1.5.1). Catalysed by dGTPase: DND132_1810.
  GTP => GMP. GTP + H2O <=> GMP + Diphosphate (R00426, EC 3.6.1.9). Catalysed by nucleoside triphosphate diphosphatase: DND132_0109.
  GTP => Guanosine 3'-diphosphate 5'-triphosphate. ATP + GTP <=> AMP + Guanosine 3'-diphosphate 5'-triphosphate (R00429, EC 2.7.6.5). Catalysed by GTP diphosphokinase / guanosine-3',5'-bis(diphosphate) 3'-diphosphatase: DND132_0154.
  Guanosine 3'-diphosphate 5'-triphosphate <=> Guanosine 3',5'-bis(diphosphate). Guanosine 3'-diphosphate 5'-triphosphate + H2O <=> Guanosine 3',5'-bis(diphosphate) + Orthophosphate (R03409, EC 3.6.1.11, 3.6.1.40). Catalysed by exopolyphosphatase / guanosine-5'-triphosphate,3'-diphosphate pyrophosphatase: DND132_1122.
  Guanosine 3',5'-bis(diphosphate) <=> GDP. Guanosine 3',5'-bis(diphosphate) + H2O <=> GDP + Diphosphate (R00336, EC 3.1.7.2). Catalysed by GTP diphosphokinase / guanosine-3',5'-bis(diphosphate) 3'-diphosphatase: DND132_0154.
  GTP => 3',5'-Cyclic GMP. GTP <=> 3',5'-Cyclic GMP + Diphosphate (R00434, EC 4.6.1.1). Catalysed by adenylate cyclase: DND132_0567, DND132_1275; adenylate cyclase, class 1: DND132_1066; adenylate cyclase, class 2: DND132_0275.
  GTP => dGTP. GTP + Formate <=> dGTP + CO2 + H2O (R11633, EC 1.1.98.6). Catalysed by ribonucleoside-triphosphate reductase (formate): DND132_1225, DND132_3269.
  IDP <=> ITP. ATP + IDP <=> ADP + ITP (R00722, EC 2.7.4.6). Catalysed by nucleoside-diphosphate kinase: DND132_0503.
  ITP => IMP. ITP + H2O <=> IMP + Diphosphate (R00720, EC 3.6.1.66). Catalysed by XTP/dITP diphosphohydrolase: DND132_1861; nucleoside triphosphate diphosphatase: DND132_0109.
  alpha-D-Ribose 1-phosphate <=> D-Ribose 5-phosphate (R01057, EC 5.4.2.2, 5.4.2.7). Catalysed by phosphopentomutase: DND132_2353; phosphomannomutase / phosphoglucomutase: DND132_1316.
  XTP => Xanthosine 5'-phosphate. XTP + H2O <=> Xanthosine 5'-phosphate + Diphosphate (R02720, EC 3.6.1.66). Catalysed by XTP/dITP diphosphohydrolase: DND132_1861.
  dIDP <=> dITP. ATP + dIDP <=> ADP + dITP (R03530, EC 2.7.4.6). Catalysed by nucleoside-diphosphate kinase: DND132_0503.
  dITP => 2'-Deoxyinosine 5'-phosphate. dITP + H2O <=> 2'-Deoxyinosine 5'-phosphate + Diphosphate (R03531, EC 3.6.1.66). Catalysed by XTP/dITP diphosphohydrolase: DND132_1861.
  2',3'-Cyclic AMP => 3'-AMP. 2',3'-Cyclic AMP + H2O <=> 3'-AMP (R03537, EC 3.1.4.16). Catalysed by 2',3'-cyclic-nucleotide 2'-phosphodiesterase: DND132_1882.
  3'-AMP => Adenosine. 3'-AMP + H2O <=> Adenosine + Orthophosphate (R01562, EC 3.1.3.6). Catalysed by 5'/3'-nucleotidase: DND132_0350.
  2',3'-Cyclic GMP => Guanosine 3'-phosphate. 2',3'-Cyclic GMP + H2O <=> Guanosine 3'-phosphate (R05135, EC 3.1.4.16). Catalysed by 2',3'-cyclic-nucleotide 2'-phosphodiesterase: DND132_1882.
  Guanosine 3'-phosphate => Guanosine. Guanosine 3'-phosphate + H2O <=> Guanosine + Orthophosphate (R02148, EC 3.1.3.6). Catalysed by 5'/3'-nucleotidase: DND132_0350.
  Sulfate => Adenylyl sulfate. ATP + Sulfate <=> Diphosphate + Adenylyl sulfate (R00529, EC 2.7.7.4). Catalysed by sulfate adenylyltransferase: DND132_0082, DND132_2642.
  Adenylyl sulfate => 3'-Phosphoadenylyl sulfate. ATP + Adenylyl sulfate <=> ADP + 3'-Phosphoadenylyl sulfate (R00509, EC 2.7.1.25). Catalysed by adenylylsulfate kinase: DND132_0613.
  Adenylyl sulfate => P1,P4-Bis(5'-adenosyl)tetraphosphate. Adenylyl sulfate + ATP <=> Sulfate + P1,P4-Bis(5'-adenosyl)tetraphosphate (R01618, EC 2.7.7.53). Catalysed by ATP adenylyltransferase: DND132_0463.

Name of this pathway: Purine metabolism - Pseudodesulfovibrio mercurii
KEGG pathway ddn00230
Class: Metabolism > Nucleotide metabolism

[Modules complete in this genome]
  Adenine ribonucleotide biosynthesis, IMP => ADP,ATP (M00049)
  Guanine ribonucleotide biosynthesis, IMP => GDP,GTP (M00050)
  PRPP biosynthesis, ribose-5P => PRPP (M00005)
